# DNA replication - Sideroxyarcus emersonii
KEGG pathway seme03030
Organism: Sideroxyarcus emersonii (Prokaryotes > Bacteria > Betaproteobacteria > Sideroxyarcus)
Projected from a reference pathway through KEGG orthologs, so not all of it need apply to this organism.
Class: Genetic Information Processing > Replication and repair

## Genes
* MIZ01_1357: DNA polymerase III subunit epsilon [K02342; EC 2.7.7.7]
* MIZ01_2230: DNA polymerase III PolC-type [K02342; EC 2.7.7.7]
* MIZ01_2310: DNA polymerase III subunit alpha [K02337; EC 2.7.7.7]
* MIZ01_1713: holliday junction ATP-dependent DNA helicase RuvB [K02343; EC 2.7.7.7]
* MIZ01_1381: hypothetical protein [K02341; EC 2.7.7.7]
* MIZ01_2582: DNA polymerase III subunit delta [K02340; EC 2.7.7.7]
* MIZ01_2149: DNA polymerase III subunit chi [K02339; EC 2.7.7.7]
* MIZ01_0002: beta sliding clamp [K02338; EC 2.7.7.7]
* MIZ01_1528: replicative DNA helicase [K02314; EC 5.6.2.3]
* MIZ01_2176: DNA primase [K02316; EC 2.7.7.101]
* MIZ01_0739: single-stranded DNA-binding protein [K03111]
* MIZ01_1991: hypothetical protein [K03111]
* MIZ01_1356: ribonuclease HI [K03469; EC 3.1.26.4]
* MIZ01_2318: 14.7 kDa ribonuclease H-like protein [K03469; EC 3.1.26.4]
* MIZ01_1429: ribonuclease HII [K03470; EC 3.1.26.4]
* MIZ01_2569: DNA polymerase I [K02335; EC 2.7.7.7]
* MIZ01_1685: DNA ligase [K01972; EC 6.5.1.2]
